One subsystem of Path2Models BMID000000140497, a genome-scale metabolic model of Krokinobacter sp. (strain 4H-3-7-5): 15 reactions and 13 genes.
The model assigns no subsystems; reactions are grouped by the KEGG pathway of their KEGG reaction, so a group may be only a fragment of its pathway. Arrows are two-way because the pipeline did not curate directions.

1. Succinate-semialdehyde:NAD+ oxidoreductase, EC 1.2.1.16, 1.2.1.24
   2 H(+) + NADH(2-) + succinate(2-) ⇌ 4-oxobutanoate + H2O + NAD(+)  (intracellular)
   Genes: Krodi_2485 or Krodi_2664
   KEGG R00713

2. Succinate-semialdehyde:NADP+ oxidoreductase, EC 1.2.1.16, 1.2.1.79
   2 H(+) + succinate(2-) + NADPH ⇌ 4-oxobutanoate + H2O + NADP(+)  (intracellular)
   Genes: Krodi_2485 or Krodi_2664
   KEGG R00714

3. Homogentisate:oxygen 1,2-oxidoreductase (decyclizing), EC 1.13.11.5
   H(+) + 4-maleylacetoacetate ⇌ homogentisate + dioxygen  (intracellular)
   Genes: Krodi_0880 or MetaCyc_GHAF_894_MONOMER
   KEGG R02519

4. 4-Hydroxyphenylpyruvate:oxygen oxidoreductase (hydroxylating,decarboxylating), EC 1.13.11.27
   CO(2) + homogentisate ⇌ 3-(4-hydroxyphenyl)pyruvate + dioxygen  (intracellular)
   Genes: Krodi_0878 or MetaCyc_GHAF_892_MONOMER
   KEGG R02521

5. L-tyrosine:2-oxoglutarate aminotransferase, EC 2.6.1.1, 2.6.1.5, 2.6.1.57, 2.6.1.9
   2-oxoglutarate + L-tyrosine zwitterion ⇌ 3-(4-hydroxyphenyl)pyruvate + L-glutamate  (intracellular)
   Genes: Krodi_1786 or Krodi_1869 or Krodi_2558
   KEGG R00734

6. L-Tyrosine:oxygen oxidoreductase (deaminating), EC 1.4.3.2
   H(+) + H2O + dioxygen + L-tyrosine zwitterion ⇌ H(+) + NH4(+) + 3-(4-hydroxyphenyl)pyruvate + hydrogen peroxide  (intracellular)
   Genes: Krodi_1786 or Krodi_1869 or Krodi_2558
   KEGG R00729

7. L-tyrosine:pyruvate aminotransferase, EC 2.6.1.58
   pyruvate + L-tyrosine zwitterion ⇌ 3-(4-hydroxyphenyl)pyruvate + L-alanine zwitterion  (intracellular)
   Genes: Krodi_1786 or Krodi_1869 or Krodi_2558
   KEGG R09254

8. L-Normetanephrine:oxygen oxidoreductase (deaminating) (copper-containing), EC 1.4.3.4
   H2O + dioxygen + L-Normetanephrine ⇌ NH4(+) + 3-methoxy-4-hydroxyphenylglycolaldehyde + hydrogen peroxide  (intracellular)
   Genes: Krodi_2517
   KEGG R04893

9. L-Metanephrine:oxygen oxidoreductase (deaminating) (flavin-containing), EC 1.4.3.4
   H(+) + H2O + dioxygen + Metanephrine ⇌ H(+) + 3-methoxy-4-hydroxyphenylglycolaldehyde + hydrogen peroxide + methylammonium  (intracellular)
   Genes: Krodi_2517
   KEGG R04894

10. 4-[(1R)-1-Hydroxy-2-(methylamino)ethyl]-1,2-benzenediol:oxygen oxidoreductase(deaminating)(flavin-containing), EC 1.4.3.4
   H2O + R-adrenaline + dioxygen ⇌ 3,4-dihydroxymandelaldehyde + hydrogen peroxide + methylammonium  (intracellular)
   Genes: Krodi_2517
   KEGG R02919

11. 4-[(1R)-2-Amino-1-hydroxyethyl]-1,2-benzenediol:oxygen oxidoreductase(deaminating)(flavin-containing), EC 1.4.3.4
   H(+) + H2O + dioxygen + noradrenaline ⇌ H(+) + NH4(+) + 3,4-dihydroxymandelaldehyde + hydrogen peroxide  (intracellular)
   Genes: Krodi_2517
   KEGG R02532

12. 4-(2-Aminoethyl)-1,2-benzenediol:oxygen oxidoreductase(deaminating)(flavin-containing), EC 1.4.3.21, 1.4.3.4, 1.4.3.6, 1.4.9.2
   H2O + dopamine + dioxygen ⇌ 3,4-dihydroxyphenylacetaldehyde + NH4(+) + hydrogen peroxide  (intracellular)
   Genes: Krodi_2517
   KEGG R04300

13. 3-Methoxytyramine:oxygen oxidoreductase (deaminating) (copper-containing), EC 1.4.3.4
   H2O + 3-methoxytyramine + dioxygen ⇌ NH4(+) + hydrogen peroxide + (4-hydroxy-3-methoxyphenyl)acetaldehyde  (intracellular)
   Genes: Krodi_2517
   KEGG R04890

14. Tyramine:oxygen oxidoreductase(deaminating)(flavin-containing), EC 1.4.3.21, 1.4.3.22, 1.4.3.4, 1.4.3.6, 1.4.9.2
   H2O + dioxygen + tyramine ⇌ NH4(+) + hydrogen peroxide + (4-hydroxyphenyl)acetaldehyde  (intracellular)
   Genes: Krodi_2517
   KEGG R02382

15. 4-fumarylacetoacetate fumarylhydrolase, EC 3.7.1.2
   H2O + 4-fumarylacetoacetate(2-) ⇌ H(+) + acetoacetate + fumarate(2-)  (intracellular)
   Genes: Krodi_2421 or MetaCyc_GHAF_408_MONOMER or MetaCyc_GHAF_2471_MONOMER
   KEGG R01364

Subsystem: Tyrosine metabolism